Organism: Mus musculus
Source: Rat Genome Database disease ontology annotations
Evidence codes: ISO sequence orthology

Genes annotated directly (1):
- Klk4 (kallikrein related-peptidase 4 (prostase, enamel matrix, prostate)): ISO from CTD; ISO from OMIM; ISO from ClinVar PMID:25741868

Disease: amelogenesis imperfecta type 2A1
An amelogenesis imperfecta that has material basis in homozygous mutation in the kallikrein-4 gene (KLK4) on chromosome 19q13.
Identifier: DOID:0110057
Synonyms: AI2A1; amelogenesis imperfecta, hypomaturation type, IIA1; amelogenesis imperfecta pigmented hypomaturation type; amelogenesis imperfecta pigmented hypomaturation type 1; amelogenesis imperfecta type IIA1; KLK4-RELATED CONDITION
Parent terms: is a autosomal recessive disease; is a Amelogenesis Imperfecta Hypomaturation Type
